L-kynurenine degradation in Hymenobacter aquaticus

Class: Amino-acid degradation. Proteins placed by automatic annotation (unreviewed entries).

Sub-pathway: L-alanine and anthranilate from L-kynurenine
Step 1 of 1: kynureninase (EC 3.7.1.3). Genes: kynU (E5K00_21590, A0A4Z0PUA7)
  L-kynurenine + H2O = anthranilate + L-alanine + H(+) [RHEA:16813]
  3-hydroxy-L-kynurenine + H2O = 3-hydroxyanthranilate + L-alanine + H(+) [RHEA:25143]
